5-phospho-alpha-D-ribose 1-diphosphate biosynthesis in Sphingomonas guangdongensis

Class: Metabolic intermediate biosynthesis. Proteins placed by automatic annotation (unreviewed entries).

Sub-pathway: 5-phospho-alpha-D-ribose 1-diphosphate from D-ribose 5-phosphate (route I)
Step 1 of 1: ribose-phosphate diphosphokinase (EC 2.7.6.1). Genes: prs (SAMN06297144_0982, A0A285QFL1)
  D-ribose 5-phosphate + ATP = 5-phospho-alpha-D-ribose 1-diphosphate + AMP + H(+) [RHEA:15609]
